A KEGG organism pathway
Organism: Ectopseudomonas hydrolytica (Prokaryotes > Bacteria > other Gammaproteobacteria > Ectopseudomonas)
The steps and any description are KEGG's general ones. This genome's genes are matched to them by orthology.
Only part of this genome's gene assignments is listed here.

Genes:
ffs (NLY38_09760): signal recognition particle 4.5S RNA [K01983]
secA (NLY38_04715): preprotein translocase subunit SecA [K03070; EC 7.4.2.8]
secB (NLY38_23465): protein-export chaperone SecB [K03071]
secD (NLY38_20040): preprotein translocase subunit SecD [K03072]
secE (NLY38_22030): preprotein translocase subunit SecE [K03073]
secF (NLY38_20035): preprotein translocase subunit SecF [K03074]
secG (NLY38_20525): preprotein translocase subunit SecG [K03075]
secY (NLY38_21865): preprotein translocase subunit SecY [K03076]
lepB (NLY38_17775): signal peptidase I [K03100; EC 3.4.21.89]
lspA (NLY38_04830): signal peptidase II [K03101; EC 3.4.23.36]
lspA (NLY38_11845): signal peptidase II [K03101; EC 3.4.23.36]
ffh (NLY38_19775): signal recognition particle protein [K03106; EC 3.6.5.4]
ftsY (NLY38_23085): signal recognition particle-docking protein FtsY [K03110]
tatA (NLY38_02585): sec-independent protein translocase protein TatA [K03116]
tatB (NLY38_02580): sec-independent protein translocase protein TatB [K03117]
tatC (NLY38_02575): sec-independent protein translocase protein TatC [K03118]
yajC (NLY38_20045): preprotein translocase subunit YajC [K03210]
yidC (NLY38_25420): membrane protein insertase YidC [K03217]

This pathway is Protein export - Ectopseudomonas hydrolytica.
KEGG pathway phf03060
Class: Genetic Information Processing > Folding, sorting and degradation

The protein export is the active transport of proteins from the cytoplasm to the exterior of the cell, or to the periplasmic compartment in Gram-negative bacteria. The sec dependent pathway is the general protein export system that transports newly synthesized proteins into or across the cell membrane. The translocation channel is formed from a conserved trimeric membrane protein complex, called the Sec61/SecY complex. The twin-arginine translocation (Tat) pathway is another protein transport system that transports folded proteins in bacteria, archaea, and chloroplasts. Many Tat systems comprise three functionally different membrane proteins, TatA, TatB, and TatC, but TatA and TatE seem to have overlapping functions, with TatA having by far the more important role.
